A KEGG organism pathway
Organism: Microcella alkaliphila (Prokaryotes > Bacteria > Actinomycetota > Microcella)
The steps and any description are KEGG's general ones. This genome's genes are matched to them by orthology.

Genes
* MalAC0309_1885: uracil-DNA glycosylase [K03648; EC 3.2.2.27]
* mutY (MalAC0309_1798): A/G-specific adenine glycosylase [K03575; EC 3.2.2.31]
* MalAC0309_1148: putative 3-methyladenine DNA glycosylase [K03652; EC 3.2.2.21]
* MalAC0309_0972: formamidopyrimidine-DNA glycosylase [K10563; EC 3.2.2.23, 4.2.99.18]
* MalAC0309_0453: formamidopyrimidine-DNA glycosylase [K05522; EC 3.2.2.-, 4.2.99.18]
* MalAC0309_2097: DNA glycosylase [K05522; EC 3.2.2.-, 4.2.99.18]
* MalAC0309_0114: AraC family DNA repair protein and transcriptional regulator [K01247; EC 3.2.2.21]
* MalAC0309_1841: DNA-3-methyladenine glycosylase I [K01246; EC 3.2.2.20]
* xthA (MalAC0309_0078): exodeoxyribonuclease III [K01142; EC 3.1.11.2]
* xthA (MalAC0309_2356): exodeoxyribonuclease III [K01142; EC 3.1.11.2]
* polA (MalAC0309_1458): DNA polymerase I [K02335; EC 2.7.7.7]
* ligA (MalAC0309_2010): NAD-dependent DNA ligase LigA [K01972; EC 6.5.1.2]

Name of this pathway: Base excision repair - Microcella alkaliphila
KEGG pathway malk03410
Class: Genetic Information Processing > Replication and repair
